flavonol biosynthesis

Organism: Spirodela polyrhiza
Source: SpirodelaCyc enzyme list, placed on PMN pathways by enzyme name (computationally predicted pathway/genome database)

Identifier: PWY-3101
Pathway class: Flavonol Biosynthesis
Linked pathways: (+)-dihydrokaempferol -> syringetin biosynthesis -> flavonoid biosynthesis
Evidence in the reference record: experimental
References: PMID 20357139

Summary (from the reference record of this pathway):
3 major flavonoids have been described from leaves of greenhouse grown Arabidopsis (ecotype Ws): (1) kaempferol-3-O-gentiobioside-7-rhamnoside, (2) kampferol 3-O-β-D-glucopyranoside-7-O-α-L-rhamnopyranoside and (3) kaempferol 3-O-α-L-rhamnopyranoside-7-O-α-L-rhmnopyranoside. The exact sequence of reactions is not known; here, one of the possibilities is given [PMID 10514319]. In seeds, quercetin is the primary flavonol and kaempferol is the main flavonol in whole flowers, discussed in [PMID 9112784].

Reactions in order:
1. (+)-dihydrokaempferol + NADPH + dioxygen => (+)-taxifolin + NADP+ + H2O (EC 1.14.13.21; RXN-525)
   enzyme: flavonoid 3'-monooxygenase, encoded by SPIPO0G0065800, SPIPO16G0009600, SPIPO0G0160000, SPIPO0G0065700, SPIPO0G0155000, SPIPO2G0086600, SPIPO2G0086700, SPIPO4G0053200, SPIPO15G0047800, SPIPO0G0065900
2. (+)-taxifolin + dioxygen + NADPH + H+ => (+)-dihydromyricetin + NADP+ + H2O (EC 1.14.13; RXN-13718)
   no enzyme is linked to this step in the database
3. (+)-dihydrokaempferol + 2 dioxygen + 2 NADPH + H+ => (+)-dihydromyricetin + 2 NADP+ + 2 H2O (EC 1.14.13.88; RXN-7782)
   no enzyme is linked to this step in the database
4. (+)-dihydromyricetin + 2-oxoglutarate + dioxygen => myricetin + succinate + CO2 + H2O (EC 1.14.20.6; RXN-8450)
   no enzyme is linked to this step in the database
   follows step 2
5. (+)-dihydrokaempferol + 2-oxoglutarate + dioxygen => kaempferol + succinate + CO2 + H2O + H+ (EC 1.14.11.23; RXN1F-93)
   enzyme: Flavonol synthase, encoded by SPIPO12G0035700, SPIPO0G0122200, SPIPO23G0035100
6. kaempferol + NADPH + H+ + dioxygen => quercetin + NADP+ + H2O (EC 1.14.13.21; RXN-12510)
   no enzyme is linked to this step in the database
7. (+)-taxifolin + 2-oxoglutarate + dioxygen => quercetin + succinate + CO2 + H2O (EC 1.14.20.6; RXN-527)
   enzyme: Flavonol synthase, encoded by SPIPO12G0035700, SPIPO0G0122200, SPIPO23G0035100
   follows step 1

Genes (13): SPIPO0G0065800, SPIPO16G0009600, SPIPO0G0160000, SPIPO0G0065700, SPIPO0G0155000, SPIPO2G0086600, SPIPO2G0086700, SPIPO4G0053200, SPIPO15G0047800, SPIPO0G0065900, SPIPO12G0035700, SPIPO0G0122200, SPIPO23G0035100
